EBP targets
Arabidopsis thaliana, PlantRegMap

Transcription factor gene: AT3G16770
Family: ERF
Product: ethylene-responsive element binding protein
Method: promoter motif matches that lie in conserved elements or pass the FunTFBS conservation filter

Targets with a functional binding site (FunTFBS) (65):
ADNT1, ARP6, AT1G11510, AT1G16740, AT1G29951, AT1G29952, AT1G34360, AT1G53785, AT1G54670, AT1G54680, AT1G68140, AT2G26810, AT2G39280, AT2G44730, AT2G44735, AT2G46900, AT3G15200, AT3G23940, AT3G45638, AT3G53890, AT3G58660, AT3G59068, AT3G60960, AT4G12382, AT4G13720,
AT4G14310, AT4G18205, AT4G18815, AT4G26480, AT4G38140, AT5G12980, AT5G13830, AT5G16090, AT5G17410, AT5G18180, AT5G39640, AT5G47030, AT5G49560, AT5G67220, AT5G67290, BTF3, Cand1, CIB22, COPT3, DAA1, EDA12, emb2734, ERF15, GPAT6, HMGB5,
HVA22H, MPK3, NAC015, NAC066, ORA59, PEX13, PGP1, PK1, PRORP2, RLK902, SOS4, SUC9, TIM13, TSK, UP6

Targets with a motif in a conserved element (809):
AT5G19300, AT3G48800, AT3G50790, AT2G25800, IRX9-L, AT3G55390, NCLPP7, AE7, ASG2, AT5G58490, ISPF, AT3G01705, CRK24, AT5G64180, CIL, ATMG01370, AT2G45023, UTR1, AT2G31725, AT2G23118, KEA4, GLCAK, TAF15b, AT5G62650, ATRAD17,
OVA1, AT3G18310, AT3G16010, GCH, AT5G02450, MED6, LPPbeta, AT2G24360, AT1G03760, AT5G15400, AMK2, MCM8, EIF2, AT1G12130, AT5G42770, HVA22K, AT5G50460, BTI1, AT2G42710, AT5G46430, AT3G19360, RPS14, AT3G60910, PP2-B10, PUP7,
AT4G19390, AT3G61160, RAP2.7, AT5G07135, AT5G06120, AT5G08540, AT3G09580, AT2G39020, BZIP53, AT4G20080, LTPG1, AT5G01075, PRP39, AT1G10140, AT1G53330, AT1G12030, AT2G01070, AT1G23070, PERK14, AT1G65080, AT1G44414, AT4G38932, AT4G36808, AT1G15825, AT2G43235,
AT4G21820, AT2G48080, AT4G11300, AT2G44040, TRM10, MS5, AGO5, AT4G21065, TIM44-1, AT5G47690, CGL1, AT2G22400, FLA10, E1 ALPHA, AT5G25070, AT1G12020, RABA1g, AT3G18410, AT1G10310, AT5G58020, NAC3, AT1G16650, AT3G18535, AT1G78265, SAR1,
RECQL2, AT1G47900, CBL3, AT3G26700, EMB93, AT4G24050, AT5G36280, SNRK2.3, AT2G31018, AT3G53690, AT1G08390, ABO5, AT1G15900, AT5G03870, IAA20, ACR11, RBP45A, HDA14, RALF23, AT3G55690, RBL7, AT5G25080, WRKY33, AT1G12510, CFIM-25,
SHI, AT1G16480, AT5G14850, NDA1, AT1G11220, OMR1, AT4G19150, Fes1C, MENG, SDH4, AT2G02160, AT3G19940, AT1G12150, AT1G33415, UNE11, AT4G35380, PFK2, AT5G47090, AT2G19550, AT2G21860, AT2G47844, OTP43, AT1G52750, AT1G52220, AT2G44340,
AT1G17665, AT1G78790, AT1G24350, AT1G71900, NTRC, AT1G12160, SHOT1, UGLYAH, AT3G05746, CLUB, c-NAD-MDH1, AT5G47210, PP2-B1, DYW1, AT4G39986, AT1G61770, CFM2, SIGC, ENO1, AT2G43120, MMH-1, AT3G02080, TERT, AT2G37240, AT3G57570,
AT5G58480, AT2G07762, AT5G64680, SOS5, AT3G55720, RAB1C, AT3G01316, AT1G20691, AT1G06840, AT5G11850, AT2G31140, AT3G09630, AT4G02725, AT3G51560, ENODL7, AT2G23390, FLU, TEX1, AT2G13440, AT2G36430, AT4G02820, AT5G38520, LSM1B, AT1G18540, AT4G33355,
psbC, HK5, AT5G28460, AT3G49190, AT4G25386, AT3G45400, IMD3, AT3G29300, AT4G27100, AT1G07160, AT3G45880, AT5G19960, AT3G45770, AT5G01780, AT1G03940, AT1G51650, AT5G01175, AT3G22100, AT3G48490, EXO70B2, ORG4, AT5G51960, GRF6, AT2G02970, UGT72E3,
AT2G34970, AT4G33060, AT2G01020, AT5G49400, AT5G58030, SVL1, AT5G02815, AT4G26225, AT4G26542, AT5G64730, AT3G59980, IMS1, AT5G49840, SECE1, ATG10, AT1G08280, AT2G02400, NADK3, AT1G79915, AT3G29305, PSB27, AT1G49150, AT5G19900, PRHA, AT2G33840,
AT4G15030, EDA9, AT1G55820, EMB3142, AT1G43860, CRY3, AT1G14686, AT3G24040, AT3G05250, CMT2, FZL, AT3G15357, RAD23A, rps15ab, AT1G31870, AT5G49700, AT2G17030, AT3G49560, PID2, AT3G24860, ATMG00800, AT1G25275, TOM22-V, NFD1, SLO1,
ABR1, AT1G53760, AT1G70640, AT1G49140, HSP93-III, AT3G62710, AT4G20310, AT2G42230, AT4G26230, AT1G02960, AT3G14075, AT2G45530, RPSAb, BGLU46, OTP85, AT5G64090, AT2G46060, EXO84B, AT5G02870, AT5G57060, AT5G58450, AT1G80620, AT5G26890, LOH1, AT2G36240,
AIRP2, VIP3, AT5G57290, SWC2, PUP14, RAPTOR1, AT1G51550, AT5G14050, LACS6, PSAH2, GH9A3, AT4G04790, AT1G70600, RS31a, AT1G06200, AGO3, APG10, HAG1, AT2G07761, AT2G01060, AT2G42240, AT-HF, AT1G02160, SK21, AT1G57720,
NIT4, AT2G05812, AT1G65570, AT4G19010, ELP2, AT2G47310, AT1G05840, AT5G52960, SEC3B, AT4G31430, AT3G15280, AT3G58110, PTAC6, GPCR, ER-ANT1, AT1G01920, AT5G51110, AT2G20330, AT3G51057, AT3G04490, AT3G12260, FTRA2, RAD54, AT4G32480, emb1473,
PnsB1, AT3G49910, AT5G66840, AT1G29320, AT1G76590, AT3G01820, ATMG00350, AT5G15510, AT3G62620, AT5G07140, ADR1-L2, EMB2752, PDIL5-1, AT1G65020, AT1G22860, SHS1, MTM1, AT2G48100, CPK18, ASG3, AT1G72090, AT4G06599, CPB, AT2G17360, AT5G67170,
AT4G27870, AT4G28652, VFB1, AT5G57391, AT4G08580, AT2G07763, AT4G01400, NHL25, ECR1, AT1G62790, HMGB2, AT2G23321, EDA4, AT3G48810, AT1G02740, HCEF1, AT5G44450, AT2G13422, AT2G45030, AT1G61410, AT4G27590, CKA3, AT4G31150, AT3G26630, WTF9,
ABCB12, FES1, FHY1, AT4G18950, AT1G75210, AT5G65400, AT3G51570, AT1G66475, AT4G15810, VPS35C, AT1G07310, AT1G56180, NUDX19, DRH1, AT2G33847, CAT5, AT3G61420, BIOF, CPK16, AT2G43370, AT3G07530, AT1G04945, AT2G16800, AT4G37380, AT4G32960,
AT3G58600, AT2G28790, AT3G14120, DEAR2, UCC2, AT5G62065, AT4G15890, FZR3, AT5G64670, LFR, VAMP714, MEF19, emb2742, AT1G71850, AT1G55880, AT5G28370, AT1G70220, AT2G12190, SPL14, STY2, AT2G44255, PP2-A15, AT5G58980, AT1G03022, EDR2,
AT5G64170, DIR5, AT1G55890, LBD31, TET12, AT3G49200, AT5G18200, AT4G39675, AT1G16489, EXO70D3, MAPKKK17, AT5G15500, LSP1, EMB1303, AT3G10680, PTP1, AT4G23840, AT1G10720, AT2G30160, NRPB2, AT3G42660, ATMG00340, AT5G06360, UPL1, AT4G13500,
SULA, AT5G42060, BZIP25, NAC050, AT4G23330, AT2G03380, AT1G13910, CCS, AT3G52860, AT4G09580, MLO13, AT3G50030, AT3G45740, AT1G69300, AT3G03610, NAP7, AT1G27570, Y14, AT1G61353, AT3G52070, AT1G74370, AT5G28660, MSH2, XXT5, AT3G06320,
AT1G07170, AT1G73820, AT1G79260, AT1G63400, AT4G07950, cpHsc70-2, ORP1A, OLEO1, AT2G42080, AT3G02420, QUA1, AT2G40280, GLB1, AT2G14700, FEI1, AT1G55930, AT5G55600, AT2G38330, TOM22-I, ATMG00790, AT5G42950, RPS2, RRG, NBP35, AT3G51644,
AT1G01100, DER2.1, PUB24, AT2G29510, AT3G57210, AT3G25716, AT5G43590, AT2G25640, AT3G58140, FHIT, AT5G22280, CKA2, AT1G62970, ROS3, AT3G41979, GCL2, AT3G09430, ACLA-3, AT4G01897, ESE1, AT5G06210, AGD6, RLK, AT1G32530, SIP2,
ATMG00060, AT5G63520, ARV1, AT1G50410, AT1G62590, AT4G08460, AT3G52060, AT3G62422, SK20, CSR1, CPK5, AT1G61415, AT2G07753, SEC3A, mtACP2, AT3G46450, 2-Cys Prx B, AT1G14810, SBE2.2, HB-8, AT3G04732, AT5G64735, AT2G06960, AT5G62580, AGL30,
AT3G11960, AT4G19440, ATMG00360, AT4G38495, AT-IE, AT3G26580, AT5G08780, AT3G53440, AT2G44420, AT3G24570, AT5G16470, AT3G54625, AT4G19400, MGT7, CTF18, ATRPAC42, AT3G01170, IQD27, AT4G09649, AT2G21700, AT4G36580, AT2G04230, AT4G12060, AT5G47660, AT1G13610,
PHOS32, NIC2, PA200, AT2G07752, AT3G13225, AT5G08770, AT3G61010, PUB49, AT1G02750, PRMT3, NPX1, AT1G06210, PLA2-ALPHA, GIP1, BAM7, AT1G71740, AT5G49110, AT3G09410, QQT1, AT5G04885, ARP5, IMPL1, P5CS1, RIE1, AT2G41130,
AT5G55220, XIF, AT5G48240, AT1G64510, AT5G05330, AT1G75200, MIR864, AT2G40430, AT1G69070, AT1G77480, ABO6, AT5G50890, AT4G15820, AT3G22980, MAP65-5, ATSUV3, Lhca6, AT2G17020, AT5G62570, COS1, IMPA-7, SDN3, AT3G01313, AT4G15885, AT3G02590,
AT5G15190, AT2G21690, AT5G18320, ATS1, AT1G33250, AT1G01910, STY1, CNGC18, AT3G19508, AT1G23890, AT5G60590, AT3G02650, NAGK, AT1G66900, AT1G57850, AT4G32510, BIO2, AT3G01085, PIRL2, AT2G43140, AT5G49555, AT4G19220, AMT1;1, ILP1, AT2G48130,
RHB1A, AT1G03140, AT3G54750, AT1G77680, AT1G63390, AT1G20290, AT3G10060, AT3G07215, AT5G27990, AT3G02760, AT1G62780, TAS2, KDTA, AT1G62981, AT5G04520, AT1G33290, AT2G34290, AT2G30032, AT1G02890, GAUT3, FASS, AT3G60670, AT1G53325, Tic20-II, AT1G74929,
AT1G71730, LPA1, CH1, AT3G19274, CLE40, AT3G03150, AT2G45685, AT5G16340, AT1G22882, FRO3, AT4G37432, PUP18, AT2G47850, AT4G00305, MYB119, NAC070, AT5G65220, AT4G25680, TPR16, HIT1, ABCB29, AT2G22530, AT3G21215, AT5G59080, AT4G28020,
AT1G50510, AT3G61520, AT1G14970, APPR6, LWD2, AT1G31410, AT3G49100, AT4G25550, AT1G78990, AT2G20920, APC7, IQD5, ATMG01380, Tic20-I, AT3G11640, FHA2, AT1G79020, AT2G44500, AT3G51650, STP12, AT4G28180, PAP23, AT5G07960, AT3G48880, AT1G67792,
AT5G27390, CalS7, LCV1, PSAO, AT1G30800, AT3G63480, AT2G27505, VPS35A, NF-YC1, AT1G52930, AT5G16860, AT2G19730, AT2G21290, AT2G20670, AT3G56120, IMD2, AT4G00585, AT5G67010, AT4G39870, AT1G30755, AT2G31920, AT4G21720, AT2G23070, Tic20-IV, BOP2,
AT1G68770, BET10, AT1G63550, LBD11, AT5G61865, AT1G14060, AT1G64107, AT1G49170, AT1G50380, AT3G13223, AT1G66510, AT2G17630, AT5G42120, ABCG31, AT2G29820, AT2G42670, PIP2;4, AT2G01810, FMO GS-OX5, CSP3, ARP7, AT4G27090, ALPHA-VPE, AT1G03150, HEN2,
AKR2, AT2G41225, AT5G53440, AT1G30090, AT1G65230, IMD1, EYE, AT3G56770, AT2G20060
